A KEGG organism pathway
Organism: Peptoniphilus harei (Prokaryotes > Bacteria > other Bacillota > Peptoniphilus)
Derived from the reference map by orthology, which does not show that the pathway is active here.

Reaction sequence 1 (genes listed for only part of it)
1) L-Aspartate => 4-Phospho-L-aspartate. ATP + L-Aspartate <=> ADP + 4-Phospho-L-aspartate (R00480, EC 2.7.2.4). Catalysed by aspartate kinase: thrA (NCTC13077_01329).
2) 4-Phospho-L-aspartate => L-Aspartate 4-semialdehyde. L-Aspartate 4-semialdehyde + Orthophosphate + NADP+ <=> 4-Phospho-L-aspartate + NADPH + H+ (R02291, EC 1.2.1.11). Catalysed by aspartate-semialdehyde dehydrogenase: asd (NCTC13077_01330).
3) L-Aspartate 4-semialdehyde <=> L-Homoserine. L-Homoserine + NAD+ <=> L-Aspartate 4-semialdehyde + NADH + H+ (R01773, EC 1.1.1.3). Catalysed by homoserine dehydrogenase: hom (NCTC13077_01331). Alternatively: L-Homoserine + NADP+ <=> L-Aspartate 4-semialdehyde + NADPH + H+ (R01775, EC 1.1.1.3). Catalysed by homoserine dehydrogenase: hom.
4) L-Homoserine => O-Phospho-L-homoserine. Reaction R01771. No gene is listed for this step.
5) O-Phospho-L-homoserine => L-Threonine. O-Phospho-L-homoserine + H2O <=> L-Threonine + Orthophosphate (R01466, EC 4.2.3.1). Catalysed by threonine synthase: thrC (NCTC13077_01332).

Further reactions
- L-Serine => Pyruvate. L-Serine <=> Pyruvate + Ammonia (R00220, EC 4.3.1.17, 4.3.1.19). Catalysed by L-serine dehydratase: sdhA (NCTC13077_01553), sdhB (NCTC13077_01554); threonine dehydratase: tdcB_1 (NCTC13077_00131), tdcB_2 (NCTC13077_00460).
- 3-Phospho-D-glycerate <=> 3-Phosphonooxypyruvate. 3-Phospho-D-glycerate + NAD+ <=> 3-Phosphonooxypyruvate + NADH + H+ (R01513, EC 1.1.1.95). Catalysed by D-3-phosphoglycerate dehydrogenase / 2-oxoglutarate reductase: serA (NCTC13077_00275).
- [Protein]-S8-aminomethyldihydrolipoyllysine + Tetrahydrofolate <=> Dihydrolipoylprotein + 5,10-Methylenetetrahydrofolate + Ammonia (R04125, EC 2.1.2.10). Catalysed by glycine cleavage system T protein (aminomethyltransferase): gcvT (NCTC13077_01354).
- L-Threonine <=> Glycine. L-Threonine <=> Glycine + Acetaldehyde (R00751, EC 4.1.2.48). Catalysed by threonine aldolase: ltaE (NCTC13077_00019).
- Glycine <=> L-Allothreonine. L-Allothreonine <=> Glycine + Acetaldehyde (R06171, EC 4.1.2.48). Catalysed by threonine aldolase: ltaE.
- L-Threonine => 2-Oxobutanoate. L-Threonine <=> 2-Oxobutanoate + Ammonia (R00996, EC 4.3.1.19). Catalysed by threonine dehydratase: tdcB_1, tdcB_2.
- 2-Phospho-D-glycerate <=> 3-Phospho-D-glycerate (R01518, EC 5.4.2.12). Catalysed by 2,3-bisphosphoglycerate-independent phosphoglycerate mutase: gpmI (NCTC13077_00509).

The pathway described above: Glycine, serine and threonine metabolism - Peptoniphilus harei
KEGG pathway phar00260
Class: Metabolism > Amino acid metabolism
